Clusters of the STRING functional association network
Organism: Methanothermococcus okinawensis IH1

Methanogenesis: AEH06100.1, AEH06230.1, mtrH, mtrG, mtrF, mtrA, mtrB, mtrC, mtrD, mtrE, AEH06926.1, AEH06927.1, AEH06928.1, AEH06929.1, AEH06930.1
Tetrahydromethanopterin S-methyltransferase activity: mtrH, mtrG, mtrA, mtrB, mtrC, mtrD, mtrE
Alkylthioltransferase activity: AEH06926.1, AEH06927.1, AEH06928.1, AEH06929.1, AEH06930.1
Mixed, incl. Pyridine nucleotide-disulphide oxidoreductase, and NADH metabolic process: AEH06030.1, AEH06175.1, AEH06176.1, AEH06179.1, AEH06798.1, AEH06799.1, AEH06800.1
Mixed, incl. Molybdopterin oxidoreductase, and Alpha-helical ferredoxin: AEH06029.1, AEH06174.1, AEH06180.1, AEH06181.1, AEH06182.1, AEH06796.1, AEH06841.1, AEH06842.1, AEH06843.1, AEH06844.1, AEH06845.1, AEH07144.1, AEH07191.1, AEH07192.1
Alpha-helical ferredoxin, and Molybdopterin oxidoreductase Fe4S4 domain: AEH06029.1, AEH06174.1, AEH06181.1, AEH06182.1, AEH07144.1
Mixed, incl. Amidohydrolase family, and Polyferredoxin MvhB-like: AEH06841.1, AEH06842.1, AEH06843.1, AEH06844.1, AEH06845.1
Oxidoreductase activity, acting on hydrogen as donor, with other known acceptors, and Peptidase A31, coenzyme F420-reducing hydrogenase delta subunit: AEH06170.1, AEH06171.1, AEH06172.1, AEH06173.1, mer, AEH06428.1, hmd, AEH06586.1, mtd, AEH06869.1, AEH06870.1, AEH06871.1
Coenzyme F420 hydrogenase activity, and Aspartic-type peptidase activity: AEH06170.1, AEH06171.1, AEH06173.1, AEH06586.1, AEH06869.1, AEH06870.1, AEH06871.1
Mixed, incl. Carbon-monoxide dehydrogenase (acceptor) activity, and CO dehydrogenase/acetyl-CoA synthase delta subunit: cdhD, cdhE, cdhC, cdhC-2, AEH06721.1, AEH06722.1, AEH06723.1, cdhA, AEH07249.1, AEH07330.1, AEH07526.1
Carbon-monoxide dehydrogenase (acceptor) activity, and CO dehydrogenase/acetyl-CoA synthase delta subunit: cdhD, cdhE, cdhC, cdhC-2, AEH06723.1, cdhA
Mostly uncharacterized, incl. Fermentation, and Coenzyme F420 binding: AEH06001.1, AEH06002.1, AEH06003.1, trpS, AEH06098.1, AEH06231.1, AEH06431.1, AEH06560.1, AEH06568.1, AEH06569.1, AEH06620.1, AEH06660.1, AEH06773.1, AEH06998.1, AEH07057.1, AEH07079.1, AEH07080.1, AEH07214.1
Mixed, incl. Fermentation, and Nitrogenase/oxidoreductase, component 1: AEH06098.1, AEH06560.1, AEH06568.1, AEH06569.1, AEH06620.1, AEH06773.1, AEH06998.1, AEH07057.1, AEH07079.1, AEH07214.1
Mixed, incl. Isomerase activity: AEH06568.1, AEH06569.1, AEH06620.1, AEH07079.1, AEH07214.1
Mostly uncharacterized, incl. DNA-templated transcription, initiation, and Phosphotransferase activity, phosphate group as acceptor: AEH06145.1, AEH06150.1, AEH06152.1, AEH06188.1, pelA, AEH06201.1, AEH06207.1, AEH06342.1, AEH06344.1, AEH06665.1, adkA, AEH06802.1, AEH06931.1, AEH07046.1, AEH07091.1, AEH07111.1, AEH07148.1, AEH07219.1, AEH07358.1, AEH07367.1, AEH07373.1
Mostly uncharacterized, incl. K Homology domain, type 1, and Protein of unknown function (DUF1616): AEH06145.1, AEH06150.1, AEH06201.1, AEH06207.1, AEH06342.1, AEH06344.1, AEH06931.1, AEH07046.1, AEH07091.1, AEH07219.1, AEH07358.1, AEH07367.1, AEH07373.1
Mixed, incl. Dihydrouridine synthase (Dus), and Thiamine-phosphate kinase activity: AEH06201.1, AEH06207.1, AEH06342.1, AEH06931.1, AEH07091.1, AEH07219.1
Translational termination, and Initiation factor: prf1, eif2g, eif2a, AEH06548.1, eif2b
Mixed, incl. eRF1 domain 2, and Uncharacterised UPF0058 superfamily: AEH06152.1, AEH06188.1, pelA, AEH06802.1, AEH07148.1
Mixed, incl. ATP-grasp fold, and Pentose phosphate pathway: AEH06080.1, ftr, AEH06199.1, AEH06410.1, mfnA, AEH06585.1, AEH06595.1, AEH06688.1, AEH06711.1, AEH06743.1, AEH06794.1, AEH06857.1, AEH06980.1, mfnB, AEH07031.1, AEH07038.1, AEH07039.1, AEH07040.1, AEH07093.1, AEH07094.1, AEH07095.1, AEH07108.1, AEH07109.1, AEH07123.1, fae-hps, AEH07339.1, mch, AEH07572.1
Mixed, incl. ATP-grasp fold, and Methanofuran metabolic process: AEH06080.1, ftr, AEH06199.1, mfnA, AEH06585.1, AEH06595.1, AEH06688.1, AEH06711.1, AEH06743.1, AEH06794.1, AEH06857.1, AEH06980.1, mfnB, AEH07093.1, AEH07094.1, AEH07095.1, AEH07123.1, fae-hps, AEH07339.1, mch, AEH07572.1
Mixed, incl. ATP-grasp domain, and Methanofuran metabolic process: ftr, mfnA, AEH06595.1, AEH06688.1, AEH06743.1, AEH06794.1, AEH06857.1, mfnB, AEH07123.1, AEH07339.1, mch, AEH07572.1
Mixed, incl. Methanofuran metabolic process, and ATP-grasp domain: mfnA, AEH06743.1, AEH06857.1, mfnB, AEH07123.1, AEH07339.1
Pentose phosphate pathway, and Polyol metabolic process: AEH06080.1, AEH06199.1, AEH06585.1, AEH06711.1, fae-hps
Mostly uncharacterized, incl. Elp3/MiaA/NifB-like, radical SAM core domain, and RNA ligase activity: AEH06085.1, AEH06086.1, AEH06089.1, AEH06090.1, AEH06164.1, AEH06238.1, AEH06257.1, bioB, AEH06378.1, AEH06379.1, AEH06380.1, AEH06381.1, dtdA, AEH06514.1, AEH06515.1, AEH06532.1, AEH06562.1, AEH06563.1, AEH06967.1, AEH06981.1, AEH06996.1, AEH07001.1, AEH07106.1, rtcB, AEH07116.1, AEH07195.1, AEH07196.1, AEH07282.1, AEH07283.1, AEH07285.1, AEH07286.1, AEH07288.1, AEH07289.1, AEH07290.1, AEH07291.1, AEH07397.1, AEH07450.1, AEH07451.1, AEH07452.1, AEH07454.1, thiL, AEH07544.1, AEH07547.1, AEH07549.1
Mostly uncharacterized, incl. RNA ligase activity, and Phosphodiesterase MJ0936/Vps29: AEH06085.1, AEH06086.1, AEH06089.1, AEH06090.1, AEH06164.1, AEH06238.1, AEH06257.1, bioB, AEH06378.1, AEH06379.1, AEH06380.1, AEH06381.1, dtdA, AEH06532.1, AEH06562.1, AEH06563.1, AEH06967.1, AEH06981.1, AEH06996.1, AEH07001.1, rtcB, AEH07195.1, AEH07196.1, AEH07397.1, AEH07450.1, AEH07451.1, AEH07452.1, AEH07454.1, thiL, AEH07544.1, AEH07547.1, AEH07549.1
Mixed, incl. Transposition, and Sulfurtransferase activity: AEH06085.1, AEH06086.1, AEH06089.1, AEH06090.1, AEH06164.1, AEH06257.1, bioB, AEH06378.1, AEH06379.1, AEH06380.1, AEH06381.1, dtdA, AEH06532.1, AEH06967.1, AEH06981.1, AEH07001.1, AEH07195.1, AEH07196.1
Mixed, incl. Sulfurtransferase activity, and Organic acid catabolic process: AEH06164.1, AEH06257.1, bioB, AEH06379.1, AEH06380.1, AEH06381.1, dtdA, AEH06967.1, AEH06981.1, AEH07001.1, AEH07195.1, AEH07196.1
Mixed, incl. Sulfurtransferase activity, and PurE domain: AEH06164.1, AEH06257.1, bioB, AEH06379.1, AEH06380.1, AEH06381.1, dtdA
Mixed, incl. SNARE associated Golgi protein, and Radical SAM, C-terminal extension: AEH06967.1, AEH06981.1, AEH07001.1, AEH07195.1, AEH07196.1
Mixed, incl. Transposition, and TRAM domain: AEH06085.1, AEH06086.1, AEH06089.1, AEH06090.1, AEH06378.1, AEH06532.1
Mixed, incl. RNA ligase activity, and Phosphodiesterase MJ0936/Vps29: AEH06238.1, AEH06562.1, AEH06563.1, AEH06996.1, rtcB, AEH07397.1, AEH07450.1, AEH07451.1, AEH07452.1, AEH07454.1, thiL, AEH07544.1, AEH07547.1, AEH07549.1
Mixed, incl. RNA ligase activity, and Phosphodiesterase MJ0936/Vps29: AEH06562.1, AEH06563.1, AEH07397.1, AEH07450.1, AEH07451.1, AEH07452.1, AEH07454.1
Mixed, incl. Ribosome biogenesis, and Virion: AEH06265.1, AEH06485.1, rps8e, AEH06698.1, AEH06817.1, AEH06831.1, map, rlmE, AEH07168.1, AEH07301.1, flpA, AEH07545.1
Mixed, incl. Exosortase, and Calcium ion binding: rtcB, thiL, AEH07544.1, AEH07547.1, AEH07549.1
Mostly uncharacterized, incl. MFS transporter superfamily, and Ubiquinone metabolic process: AEH06514.1, AEH06515.1, AEH07106.1, AEH07116.1, AEH07282.1, AEH07283.1, AEH07285.1, AEH07286.1, AEH07288.1, AEH07289.1, AEH07290.1, AEH07291.1
Mixed, incl. MFS transporter superfamily, and Ubiquinone metabolic process: AEH06514.1, AEH06515.1, AEH07106.1, AEH07288.1, AEH07289.1, AEH07290.1, AEH07291.1
Mixed, incl. Protein of unknown function DUF2334, and Immunoglobulin-like fold: AEH07116.1, AEH07282.1, AEH07283.1, AEH07285.1, AEH07286.1
Preribosome, large subunit precursor, and GTP binding domain: AEH06265.1, AEH06485.1, rps8e, AEH06698.1, AEH06817.1, AEH07545.1
Mixed, incl. ACT domain, and Beta-Casp domain: AEH06771.1, secG, AEH06864.1, AEH06865.1, AEH06867.1, AEH06868.1, AEH07078.1
